Receptor: Os01g0534900
Organism: Oryza sativa Japonica Group

Ligands in cell-cell communication lists:
Os01g0130400: listed by PlantPhoneDB; from orthologs
Os03g0610650 (Serpin-ZXA): listed by PlantPhoneDB; from orthologs
Os03g0610800 (Serpin-ZXB): listed by PlantPhoneDB; from orthologs
Q9LGC6: listed by PlantPhoneDB; from orthologs